Clusters of the STRING functional association network
Organism: Mycobacterium tuberculosis H37Rv

Mixed, incl. Tetracyclin repressor-like MT0489/Rv0472c, C-terminal domain, and Cyclopropane-fatty-acyl-phospholipid synthase activity: Rv0470A, pcaA, Rv0471c, Rv0472c, Rv0473
Mixed, incl. Lipoarabinomannan (LAM) biosynthesis, and Iron-sulfur cluster assembly: Rv0037c, mgtA, Rv0948c, pimE, Rv1456c, Rv1457c, Rv1458c, Rv1459c, Rv1460, Rv1461, Rv1462, Rv1463, csd, Rv1465, Rv1466, Rv1635c, mptA, aroG, Rv2179c, Rv2180c, Rv2181, pimB, Rv2609c, pimA, Rv2611c, Rv2613c
Phosphatidylinositol metabolic process, and Diadenosine polyphosphate metabolic process: Rv0037c, mgtA, pimE, Rv1635c, Rv2181, pimB, Rv2609c, pimA, Rv2611c, Rv2613c
Glycolipid mannosyltransferase activity, and Diadenosine polyphosphate metabolic process: pimB, Rv2609c, pimA, Rv2611c, Rv2613c
Mixed, incl. Iron-sulfur cluster assembly, and Lipoarabinomannan (LAM) biosynthesis: Rv1456c, Rv1457c, Rv1458c, Rv1459c, Rv1460, Rv1461, Rv1462, Rv1463, csd, Rv1465, Rv1466, mptA
SUF system FeS cluster assembly, SufBD, and Cysteine desulfurase: Rv1461, Rv1462, Rv1463, csd, Rv1465
ABC-2 transporter, and Lipoarabinomannan (LAM) biosynthesis: Rv1456c, Rv1457c, Rv1458c, Rv1459c, mptA
Mostly uncharacterized, incl. Glucan biosynthetic process, and DivIVA domain: Rv0187, fadD6, gpgS, Rv1209, tagA, Rv1211, Rv2417c, octT, gpgP, Rv2422, Rv3030, Rv3031, Rv3032A, Rv3032, Rv3034c, Rv3037c
Mixed, incl. Glucan biosynthetic process, and UDP-glucose metabolic process: Rv0187, gpgS, Rv2417c, octT, gpgP, Rv3030, Rv3031, Rv3032, Rv3034c, Rv3037c
Glucan biosynthetic process, and UDP-glucose metabolic process: gpgS, Rv3030, Rv3031, Rv3032, Rv3034c
Mixed, incl. IrrE N-terminal-like domain, and Metallopeptidase, catalytic domain superfamily: Rv0464c, ramB, PE26, Rv3207c, Rv3718c
Dehydratase subunit HadA-like, and CdaR, GGDEF-like domain: hadA, hadB, hadC, Rv2242, Rv3587c
Mixed, incl. ABC transporter periplasmic binding domain, and Enoyl-CoA hydratase, C-terminal: Rv3038c, echA17, Rv3040c, Rv3041c, fecB
Mixed, incl. O-Antigen nucleotide sugar biosynthesis, and Arabinogalactan biosynthesis - Mycobacterium: Rv0051, Rv0052, udgA, rmlA, Rv0616c, galTa, galTb, galK, Rv0621, Rv0622, cpsY, galU, Rv2704, Rv2705c, Rv2706c, Rv3192, manA, Rv3256c, pmmA, Rv3258c, Rv3259, manB, wbbL1, rmlD, Rv3267, Rv3268, Rv3269, ctpC, pmmB, rmlB, rmlC, Rv3468c, Rv3629c, Rv3630, Rv3631, Rv3632, Rv3633, galE1, Rv3779, bpa, rfbE, glfT1, rfbD, Rv3784, glfT2, glf, Rv3916c
Mixed, incl. O-Antigen nucleotide sugar biosynthesis, and Galactose metabolic process: udgA, rmlA, Rv0616c, galTa, galTb, galK, Rv0621, Rv0622, cpsY, galU, wbbL1, rmlD, rmlB, rmlC, Rv3468c, Rv3629c, Rv3630, Rv3631, Rv3632, Rv3633, galE1, Rv3779, bpa, rfbE, glfT1, rfbD, Rv3784, glfT2, glf
O-Antigen nucleotide sugar biosynthesis, and Arabinogalactan biosynthesis - Mycobacterium: udgA, rmlA, galU, wbbL1, rmlD, rmlB, rmlC, Rv3468c, Rv3629c, Rv3630, Rv3631, Rv3632, Rv3633, galE1, Rv3779, bpa, rfbE, glfT1, rfbD, Rv3784, glfT2, glf
O-Antigen nucleotide sugar biosynthesis, and Galactosyltransferase activity: udgA, rmlA, galU, wbbL1, rmlD, rmlB, rmlC, Rv3468c, galE1, Rv3779, bpa, rfbE, glfT1, rfbD, Rv3784, glfT2, glf
Polyketide sugar unit biosynthesis: rmlA, wbbL1, rmlD, rmlB, rmlC, Rv3784
Mixed, incl. Galactosyltransferase activity, and Proteasome binding: Rv3779, bpa, rfbE, glfT1, rfbD, glfT2, glf
Mixed, incl. Phytanoyl-CoA dioxygenase-like, and Glycosyltransferase 2-like: Rv3629c, Rv3630, Rv3631, Rv3632, Rv3633
Galactose metabolic process, and Polysaccharide biosynthetic process: Rv0616c, galTa, galTb, galK, cpsY
Mixed, incl. Fructose and mannose metabolism, and DJ-1/PfpI: Rv0051, Rv0052, Rv2704, Rv2705c, Rv2706c, Rv3192, manA, Rv3256c, pmmA, Rv3258c, Rv3259, manB, pmmB, Rv3916c
Mixed, incl. RutC-like superfamily, and Response to nitrosative stress: Rv2704, Rv2705c, Rv2706c, Rv3192, Rv3916c
Phosphoglucomutase/phosphomannomutase, C-terminal domain, and GDP-mannose metabolic process: manA, Rv3256c, pmmA, manB, pmmB
Mixed, incl. Cutinase/acetylxylan esterase, and Rhomboid-like protein: Rv1645c, PE17, Rv1647, Rv1648, cfp21, caeB, caeA, Rv3046c, gpm2, cut3, cut4, Rv3453, Rv3454, Rv3802c
Cutinase/acetylxylan esterase, and Peptidase S33 tripeptidyl aminopeptidase-like, C-terminal: cfp21, caeB, caeA, gpm2, cut3, cut4, Rv3802c
Mixed, incl. Type II secretion system protein GspF domain, and Negative regulation of apoptotic process: Rv0990c, Rv0991c, Rv0992c, rimJ, Rv1474c, moxR1, Rv1480, Rv1481, Rv2012, Rv2541, Rv3654c, Rv3655c, Rv3656c, Rv3657c, Rv3658c, Rv3659c, Rv3660c, Rv3729, tadA, Rv3753c
Mixed, incl. Type II secretion system protein GspF domain, and Negative regulation of apoptotic process: Rv1474c, moxR1, Rv1480, Rv1481, Rv3654c, Rv3655c, Rv3656c, Rv3657c, Rv3658c, Rv3659c, Rv3660c, tadA, Rv3753c
Mixed, incl. Type II secretion system protein GspF domain, and Negative regulation of apoptotic process: Rv3654c, Rv3656c, Rv3657c, Rv3659c, Rv3660c
Citrate cycle (TCA cycle), and Pyruvate kinase-like domain superfamily: icd2, pckA, gabD1, Rv0247c, Rv0248c, Rv0249c, Rv0250c, lpdC, icl1, Rv0794c, Rv0843, citA, gltA2, sucC, sucD, fum, prpR, prpD, prpC, mdh, kgd, Rv1257c, acn, frdA, frdB, frdC, frdD, gabD2, Rv1734c, glcB, aceAa, aceAb, Rv1998c, dlaT, aceE, Rv2280, mez, bkdC, bkdB, bkdA, sthA, mqo, pca, Rv2998A, sdhC, sdhD, sdhA, sdhB, icd1
Mixed, incl. Cyclo-ligase activity, and Peptide N-acetyltransferase activity: Rv0990c, Rv0991c, Rv0992c, rimJ, Rv2012, Rv2541, Rv3729
Citrate cycle (TCA cycle), and Succinate-semialdehyde dehydrogenase (NADP+) activity: icd2, pckA, gabD1, Rv0247c, Rv0248c, Rv0249c, Rv0250c, lpdC, Rv0794c, Rv0843, citA, gltA2, sucC, sucD, fum, mdh, kgd, acn, frdA, frdB, frdC, frdD, gabD2, Rv1734c, dlaT, aceE, mez, bkdC, bkdB, bkdA, sthA, mqo, pca, Rv2998A, sdhC, sdhD, sdhA, sdhB, icd1
Citrate cycle (TCA cycle): icd2, pckA, gabD1, Rv0247c, Rv0248c, Rv0249c, Rv0250c, citA, gltA2, sucC, sucD, fum, mdh, acn, frdA, frdB, frdC, frdD, gabD2, mez, mqo, pca, sdhC, sdhD, sdhA, sdhB, icd1
Mostly uncharacterized, incl. Iron-sulfur cluster assembly, and Response to host immune response: Rv0004, Rv0774c, Rv0786c, Rv0787, Rv0807, Rv0810c, Rv0811c, Rv0812, Rv0883c, lprP, Rv0963c, Rv0964c, Rv0965c, Rv0966c, pmt, Rv1312, Rv1320c, nucS, Rv1322, TB15.3, PPE28, PE_PGRS33, PPE36, Rv2204c, Rv2206, Rv2256c, Rv2336, Rv2696c, Rv2698, Rv2699c, Rv2708c, Rv2709, Rv2731, PPE44, Rv2917, Rv3193c, Rv3194c, Rv3195, Rv3196, TB9.4, Rv3209, Rv3218, whiB1, Rv3412
Mostly uncharacterized, incl. Iron-sulfur cluster assembly, and Aminotransferase class IV: Rv0004, Rv0807, Rv0810c, Rv0811c, Rv0812, Rv0883c, Rv1312, Rv1320c, nucS, Rv1322, TB15.3, Rv2204c, Rv2206, Rv2256c, Rv2336, Rv2696c, Rv2698, Rv2699c, Rv2708c, Rv2709, Rv2731, PPE44, Rv2917, Rv3193c, Rv3194c, Rv3195, Rv3196, TB9.4, Rv3209, Rv3218, whiB1
Mostly uncharacterized, incl. Iron-sulfur cluster assembly, and Aminotransferase class IV: Rv0004, Rv0807, Rv0810c, Rv0811c, Rv0812, Rv0883c, Rv2204c, Rv2206, Rv2256c, Rv2696c, Rv2698, Rv2699c, Rv2708c, Rv2709, Rv2731, Rv2917, Rv3193c, Rv3194c, Rv3195, Rv3196, Rv3218, whiB1
Mostly uncharacterized, incl. Diacylglycerol kinase activity, and Zinicin-like metallopeptidase type 2: Rv0004, Rv0807, Rv2206, Rv2256c, Rv2696c, Rv2698, Rv2699c, Rv2708c, Rv2709, Rv2731, Rv2917, Rv3193c, Rv3194c, Rv3195, Rv3196, Rv3218, whiB1
Mostly uncharacterized, incl. Helicase/UvrB, N-terminal, and Evasion of host immune response: Rv0004, Rv0807, Rv2206, Rv2256c, Rv2696c, Rv2698, Rv2699c, Rv2708c, Rv2709, Rv2731, Rv2917
Succinate dehydrogenase activity, and Succinate dehydogenase/fumarate reductase N-terminal: Rv0247c, Rv0248c, Rv0249c, Rv0250c, sucC, sucD, frdA, frdB, frdC, frdD, sdhC, sdhD, sdhA, sdhB
Mixed, incl. Evasion of host immune response: Rv0004, Rv0807, Rv2206, Rv2256c, Rv2699c
